Organism: Aeriscardovia aeriphila. Proteins placed by automatic annotation (unreviewed entries).

Sub-pathway: GMP from XMP (L-Gln route)
Step 1 of 1: GMP synthase (glutamine-hydrolyzing) (EC 6.3.5.2). Genes: guaA (AEAE_0422, A0A261FA22)
  XMP + L-glutamine + ATP + H2O = GMP + L-glutamate + AMP + diphosphate + 2 H(+) [RHEA:11680]

Pathway: GMP biosynthesis (purine metabolism) in Aeriscardovia aeriphila.
